Riboflavin biosynthesis in Hyphomicrobium denitrificans 1NES1

Class: Cofactor biosynthesis. Proteins placed by automatic annotation (unreviewed entries).

Sub-pathway: 2-hydroxy-3-oxobutyl phosphate from D-ribulose 5-phosphate
Step 1 of 1: 3,4-dihydroxy-2-butanone-4-phosphate synthase (EC 4.1.99.12). Genes: ribB (HYPDE_32988, N0BDR2)
  D-ribulose 5-phosphate = (2S)-2-hydroxy-3-oxobutyl phosphate + formate + H(+) [RHEA:18457]

Sub-pathway: 5-amino-6-(D-ribitylamino)uracil from GTP
Step 1 of 4: GTP cyclohydrolase II (EC 3.5.4.25). Genes: HYPDE_31688 (N0B733)
  GTP + 4 H2O = 2,5-diamino-6-hydroxy-4-(5-phosphoribosylamino)-pyrimidine + formate + 2 phosphate + 3 H(+) [RHEA:23704]
Step 2 of 4: diaminohydroxyphosphoribosylaminopyrimidine deaminase (EC 3.5.4.26); 5-amino-6-(5-phosphoribosylamino)uracil reductase (EC 1.1.1.193). Genes: HYPDE_32998 (N0B7M5)
  2,5-diamino-6-hydroxy-4-(5-phosphoribosylamino)-pyrimidine + H2O + H(+) = 5-amino-6-(5-phospho-D-ribosylamino)uracil + NH4(+) [RHEA:21868]
  5-amino-6-(5-phospho-D-ribitylamino)uracil + NADP(+) = 5-amino-6-(5-phospho-D-ribosylamino)uracil + NADPH + H(+) [RHEA:17845]

Sub-pathway: riboflavin from 2-hydroxy-3-oxobutyl phosphate and 5-amino-6-(D-ribitylamino)uracil
Step 1 of 2: 6,7-dimethyl-8-ribityllumazine synthase (EC 2.5.1.78). Genes: ribH (HYPDE_32983, N0B423)
  (2S)-2-hydroxy-3-oxobutyl phosphate + 5-amino-6-(D-ribitylamino)uracil = 6,7-dimethyl-8-(1-D-ribityl)lumazine + phosphate + 2 H2O + H(+) [RHEA:26152]
